Organism: Nocardioides marmoriginsengisoli. Proteins placed by automatic annotation (unreviewed entries).

Other members. Genes: EFK50_15795 (A0A3N0CIB1)

Pathway: methylamine degradation (one-carbon metabolism) in Nocardioides marmoriginsengisoli.
